# Protein processing in endoplasmic reticulum - Trichophyton verrucosum
KEGG pathway tve04141
Organism: Trichophyton verrucosum (Eukaryotes > Fungi > Ascomycetes > Eurotiomycetes)
Derived from the reference map by orthology, which does not show that the pathway is active here.
Class: Genetic Information Processing > Folding, sorting and degradation

## Interactions and regulation (reference wiring, genes placed by orthology)
  TRV_05422 [SEC13]/TRV_04585 [SEC31] binds TRV_03512 [SEC23]/TRV_03243 [SEC24]/TRV_07106 [SEC24] and TRV_03823 [SAR1].
  TRV_04423 [ERO1LB] activates TRV_03042 [PDIA1] group (TRV_03042 [PDIA1], TRV_03525 [PDIA6], TRV_06730 [PDIA6], TRV_07366 [EPS1]).
  TRV_02132 [BCAP31] binds TRV_03333 [SEC61A]/TRV_03812 [SEC61B].
  TRV_03546 [UBXN1_4]/TRV_05258 [NSFL1C] binds TRV_02721 [VCP].
  TRV_04314 [NPLOC4] binds TRV_02721 [VCP] and TRV_07937 [UFD1].

## Genes
  TRV_03333: hypothetical protein [K10956]
  TRV_03812: hypothetical protein [K09481]
  TRV_06562: hypothetical protein [K12275]
  TRV_02641: hypothetical protein [K09540]
  TRV_01447: hypothetical protein [K12666]
  TRV_00125: hypothetical protein [K12667]
  TRV_03037: hypothetical protein [K12669]
  TRV_03369: hypothetical protein [K12670]
  TRV_00571: hypothetical protein [K07151; EC 2.4.99.18]
  TRV_07006: hypothetical protein [K01228; EC 3.2.1.106]
  TRV_06401: hypothetical protein [K09486]
  TRV_02305: hypothetical protein [K09490; EC 5.6.1.10]
  TRV_07585: hypothetical protein [K09523]
  TRV_02286: hypothetical protein [K14002]
  TRV_05247: sugar hydrolase, putative [K05546; EC 3.2.1.207]
  TRV_04537: hypothetical protein [K08288]
  TRV_01645: hypothetical protein [K08054]
  TRV_01208: hypothetical protein [K01230; EC 3.2.1.113]
  TRV_02483: hypothetical protein [K01230; EC 3.2.1.113]
  TRV_06266: hypothetical protein [K01230; EC 3.2.1.113]
  TRV_06281: class I alpha-mannosidase 1A [K01230; EC 3.2.1.113]
  TRV_02790: hypothetical protein [K23741; EC 3.2.1.209]
  TRV_02143: hypothetical protein [K10082]
  TRV_02501: lectin family integral membrane protein, putative [K10080]
  TRV_03823: hypothetical protein [K07953; EC 3.6.5.-]
  TRV_05422: hypothetical protein [K14004]
  TRV_04585: hypothetical protein [K14005]
  TRV_03512: hypothetical protein [K14006]
  TRV_03243: hypothetical protein [K14007]
  TRV_07106: hypothetical protein [K14007]
  TRV_03275: hypothetical protein [K11718; EC 2.4.1.-]
  TRV_07287: hypothetical protein [K10084]
  TRV_03042: hypothetical protein [K09580; EC 5.3.4.1]
  TRV_03525: disulfide isomerase, putative [K09584; EC 5.3.4.1]
  TRV_06730: hypothetical protein [K09584; EC 5.3.4.1]
  TRV_07366: hypothetical protein [K13996; EC 5.3.4.1]
  TRV_04423: hypothetical protein [K10976; EC 1.8.4.-]
  TRV_00570: misfolded glycoproteins degradation protein Yos9, putative [K10088]
  TRV_02132: hypothetical protein [K14009]
  TRV_07028: hypothetical protein [K13989]
  TRV_07914: hypothetical protein [K13989]
  TRV_03546: hypothetical protein [K24348]
  TRV_05258: hypothetical protein [K14012]
  TRV_02721: hypothetical protein [K13525]
  TRV_04314: hypothetical protein [K14015]
  TRV_07937: hypothetical protein [K14016]
  TRV_01060: hypothetical protein [K03283]
  TRV_01090: hypothetical protein [K03283]
  TRV_00878: hypothetical protein [K09503]
  TRV_02449: hypothetical protein [K09503]
  TRV_03571: hypothetical protein [K09518]
  TRV_01145: hypothetical protein [K04079]
  TRV_03875: hypothetical protein [K09562]
  TRV_07334: hypothetical protein [K13719; EC 3.1.2.-]
  TRV_04015: hypothetical protein [K14018]
  TRV_00140: hypothetical protein [K10839]
  TRV_07030: hypothetical protein [K04523]
  TRV_01685: hypothetical protein [K01456; EC 3.5.1.52]
  TRV_03575: hypothetical protein [K10597; EC 2.3.2.27]
  TRV_03711: hypothetical protein [K03237]
  TRV_07737: hypothetical protein [K08852; EC 2.7.11.1, 3.1.26.-]
  TRV_07114: RING finger membrane protein [K10661; EC 2.3.2.27]
  TRV_02465: hypothetical protein [K10578; EC 2.3.2.23]
  TRV_00090: hypothetical protein [K04554; EC 2.3.2.23]
  TRV_02222: hypothetical protein [K14022]
  TRV_01111: hypothetical protein [K10601; EC 2.3.2.27]
  TRV_02120: hypothetical protein [K14026]
  TRV_02976: hypothetical protein [K09561; EC 2.3.2.27]
  TRV_07648: hypothetical protein [K03868; EC 2.3.2.32]
  TRV_05741: hypothetical protein [K03347]
  TRV_03348: hypothetical protein [K03094]
